Organism: Malus domestica
Source: MapMan bin assignment (PLAZA 5.0)

Genes assigned to this bin (2):
- MD11G1004300
- MD17G1265500

MapMan bin: Protein biosynthesis > organelle machinery > mitochondrial ribosome > large ribosomal subunit proteome > component mtRPL1
Identifier: 17.7.1.1.1
Parent bin: Protein biosynthesis > organelle machinery > mitochondrial ribosome > large ribosomal subunit proteome
